Trehalose biosynthesis in Cupriavidus necator H16

Class: Glycan biosynthesis. Proteins placed by automatic annotation (unreviewed entries).

Member: alpha,alpha-trehalose-phosphate synthase (UDP-forming) (EC 2.4.1.15). Genes: H16_A0430 (Q0KEJ1)
  D-glucose 6-phosphate + UDP-alpha-D-glucose = alpha,alpha-trehalose 6-phosphate + UDP + H(+) [RHEA:18889]
Member: trehalose-phosphatase (EC 3.1.3.12). Genes: otsB (H16_A0428, Q0KEJ3)
  alpha,alpha-trehalose 6-phosphate + H2O = alpha,alpha-trehalose + phosphate [RHEA:23420]
Other members. Genes: H16_B1563 (Q0K0X4)
